Riboflavin biosynthesis in Colletotrichum asianum

Class: Cofactor biosynthesis. Proteins placed by automatic annotation (unreviewed entries).

Sub-pathway: 2-hydroxy-3-oxobutyl phosphate from D-ribulose 5-phosphate
Step 1 of 1: 3,4-dihydroxy-2-butanone-4-phosphate synthase (EC 4.1.99.12). Genes: GQ607_006743 (A0A8H3WGI6)
  D-ribulose 5-phosphate = (2S)-2-hydroxy-3-oxobutyl phosphate + formate + H(+) [RHEA:18457]

Sub-pathway: riboflavin from 2-hydroxy-3-oxobutyl phosphate and 5-amino-6-(D-ribitylamino)uracil
Step 1 of 2: 6,7-dimethyl-8-ribityllumazine synthase (EC 2.5.1.78). Genes: GQ607_013995 (A0A8H3W5R3)
  (2S)-2-hydroxy-3-oxobutyl phosphate + 5-amino-6-(D-ribitylamino)uracil = 6,7-dimethyl-8-(1-D-ribityl)lumazine + phosphate + 2 H2O + H(+) [RHEA:26152]
